# Exopolysaccharide biosynthesis - Boseongicola sp. MH-Pat-all_autometa_1-3
KEGG pathway bosg00543
Organism: Boseongicola sp. MH-Pat-all_autometa_1-3 (Prokaryotes > Bacteria > Alphaproteobacteria > Boseongicola)
Derived from the reference map by orthology, which does not show that the pathway is active here.
Only part of this genome's gene assignments is listed here.
Class: Metabolism > Glycan biosynthesis and metabolism

Extracellular polysaccharides or exopolysaccharides (EPS) are diverse macromolecules synthesized by microorganisms and secreted into the surrounding environment. Major parts of biofilms for bacterial communities are formed by exopolysaccharides, such as colonic acid, alginate, Psl polysaccharide, poly-N-acetyl-glucosamine and vibrio polysaccharide. Other examples of EPSs include amylovoran and stewartan in plant-pathogenic bacteria, as well as industrially used xanthan.

## Genes
  cysE (GKR98_13390): serine O-acetyltransferase [K00640; EC 2.3.1.30]
